Organism: Triticum turgidum

Inferred computationally, by protein orthology, from the curated rice pathway; names of forms and residue numbers follow that pathway's proteins.

Steps, following the curated links (steps without a link are placed after those that make their inputs):

(1) Fructose 1,6-bisphosphate <=> dihydroxyacetone phosphate + glyceraldehyde 3-phosphate [cytosol]
Equation: F1,6PP → DHAP + GA3P
Takes place in: cytosol
Catalyst: fructose-bisphosphate aldolase, fructose-bisphosphate aldolase activity (EC 4.1.2.13)
Where:
  F1,6PP = beta-D-fructofuranose 1,6-bisphosphate(4-)
  DHAP = glycerone phosphate(2-)
  GA3P = D-glyceraldehyde 3-phosphate(2-)
  fructose-bisphosphate aldolase = any of Homologues of fructose-bisphospate aldolase (LOC_OS01G67860.1)
  Homologues of fructose-bisphospate aldolase (LOC_OS01G67860.1) = any of TRITD3Bv1G217320, TRITD3Av1G230800, TRITD3Av1G230710, TRITD3Bv1G217150
Next: step 2
Leads on, in another pathway, to: Fructose-bisphosphatase; D-glyceraldehyde 3-phosphate <=> dihydroxyacetone phosphate

(2) D-glyceraldehyde 3-phosphate + NAD+ + orthophosphate <=> 1,3-bisphospho-D-glycerate + NADH + H+ [cytosol]
Equation: GA3P + NAD+ + Pi → 1,3BPG + NADH + H+
Takes place in: cytosol
Catalyst: Homologues of glyceraldehyde-3-phosphate dehydrogenase (LOC_OS08G03290.1), glyceraldehyde-3-phosphate dehydrogenase (NAD+) (phosphorylating) activity (EC 1.2.1.12)
Where:
  1,3BPG = 3-phosphonato-D-glyceroyl phosphate(4-)
  Homologues of glyceraldehyde-3-phosphate dehydrogenase (LOC_OS08G03290.1) = any of TRITD7Bv1G120760, TRITD7Av1G163420
Next: step 3
Leads on, in another pathway, to: 1,3-bisphospho-D-glycerate + ADP <=> 3-phosphoglycerate + ATP; Fructose 1,6-bisphosphate <=> dihydroxyacetone phosphate + glyceraldehyde 3-phosphate

(3) 1,3-bisphospho-D-glycerate + ADP <=> 3-phosphoglycerate + ATP [cytosol]
Equation: 1,3BPG + ADP → 3PG + ATP
Takes place in: cytosol
Catalyst: phosphoglycerate kinase, phosphoglycerate kinase activity (EC 2.7.2.3)
Where:
  3PG = 3-phosphonato-D-glycerate(3-)
  phosphoglycerate kinase = any of Homologues of phosphoglycerate kinase (LOC_OS02G07260.1), Homologues of phosphoglycerate kinase (LOC_OS06G45710.1)
  Homologues of phosphoglycerate kinase (LOC_OS02G07260.1) = any of TRITD6Bv1G070750, TRITD6Av1G061820
  Homologues of phosphoglycerate kinase (LOC_OS06G45710.1) = any of TRITD7Av1G251110, TRITD7Bv1G199100
Leads on, in another pathway, to: Glyceraldehyde-3-phosphate dehydrogenase (NAD(P)) (phosphorylating)

(4) alpha-D-glucose 6-phosphate <=> fructose-6-phosphate [cytosol]
Equation: G6P → Fru(6)P
Takes place in: cytosol
Catalyst: glucose 6-phosphate isomerases, glucose-6-phosphate isomerase activity (EC 5.3.1.9)
Where:
  G6P = alpha-D-glucose 6-phosphate(2-)
  Fru(6)P = beta-D-fructofuranose 6-phosphate(2-)
  glucose 6-phosphate isomerases = any of Homologues of glucose-6-phosphate isomerase A, Homologues of glucose-6-phosphate isomerase
  Homologues of glucose-6-phosphate isomerase A = any of TRITD1Av1G009070, TRITD0Uv1G004800
  Homologues of glucose-6-phosphate isomerase = any of TRITD5Av1G151880, TRITD5Bv1G140970
Follows, from another pathway: Phosphoglucomutase

Participating genes (14): TRITD0Uv1G004800, TRITD1Av1G009070, TRITD3Av1G230710, TRITD3Av1G230800, TRITD3Bv1G217150, TRITD3Bv1G217320, TRITD5Av1G151880, TRITD5Bv1G140970, TRITD6Av1G061820, TRITD6Bv1G070750, TRITD7Av1G163420, TRITD7Av1G251110, TRITD7Bv1G120760, TRITD7Bv1G199100

Name of the pathway: Cytosolic glycolysis
Plant Reactome R-TTU-1119570; GO: glycolytic process (GO:0006096)

Parent pathway: Carbohydrate metabolism